UDP-N-acetyl-alpha-D-glucosamine biosynthesis in Colletotrichum tofieldiae

Class: Nucleotide-sugar biosynthesis. Proteins placed by automatic annotation (unreviewed entries).

Sub-pathway: N-acetyl-alpha-D-glucosamine 1-phosphate from alpha-D-glucosamine 6-phosphate (route I)
Step 1 of 2: glucosamine-phosphate N-acetyltransferase (EC 2.3.1.4). Genes: CT0861_07616 (A0A166R8K4)
  D-glucosamine 6-phosphate + acetyl-CoA = N-acetyl-D-glucosamine 6-phosphate + CoA + H(+) [RHEA:10292]
Step 2 of 2: phosphoacetylglucosamine mutase (EC 5.4.2.3). Genes: CT0861_08514 (A0A166P7C4)
  N-acetyl-alpha-D-glucosamine 1-phosphate = N-acetyl-D-glucosamine 6-phosphate [RHEA:23804]

Sub-pathway: alpha-D-glucosamine 6-phosphate from D-fructose 6-phosphate
Step 1 of 1: glutamine--fructose-6-phosphate transaminase (isomerizing) (EC 2.6.1.16). Genes: CT0861_12045 (A0A166UKN3)
  D-fructose 6-phosphate + L-glutamine = D-glucosamine 6-phosphate + L-glutamate [RHEA:13237]

Not placed at a step:
Other members. Genes: CT0861_08312 (A0A166PJI7)
